Glycine and Serine Metabolism in Rhodococcus jostii RHA1
Subsystem of EMBL GEMs Rhodococcus jostii RHA1, a genome-scale metabolic model of Rhodococcus jostii RHA1. It holds 11 reactions and 19 genes.
The model file names no subsystems; reactions are grouped by the subsystem or pathway that their identifiers have in BiGG, VMH, KEGG or MetaCyc, so a group may be only a fragment of its pathway.

1. D-serine dehydrogenase (DSERDHr)
   NADP+ + D-Serine ⇌ 2-Aminomalonate semialdehyde + H+ + NADPH  (cytosol)
   Genes: WP_009474762.1

2. L-serine dehydrogenase (LSERDHr), EC 1.1.1.276
   NADP+ + L-Serine ⇌ 2-Aminomalonate semialdehyde + H+ + NADPH  (cytosol)
   Genes: WP_009474762.1

3. Glycerate kinase (GLYCK2), EC 2.7.1.31
   ATP + (R)-Glycerate → D-Glycerate 2-phosphate + ADP + H+  (cytosol)
   Genes: WP_011595887.1

4. Phosphoglycerate dehydrogenase (PGCD), EC 1.1.1.95
   3-Phospho-D-glycerate + NAD+ → 3-Phosphohydroxypyruvate + H+ + NADH  (cytosol)
   Genes: WP_011595488.1 or WP_011596988.1 or WP_011598374.1 or WP_011599567.1 or WP_081437434.1

5. Phosphoserine transaminase (PSERT), EC 2.6.1.52
   3-Phosphohydroxypyruvate + L-Glutamate → 2-Oxoglutarate + O-Phospho-L-serine  (cytosol)
   Genes: WP_009478036.1

6. Phosphoserine phosphatase (L-serine) (PSP_L), EC 3.1.3.3
   H2O + O-Phospho-L-serine → Phosphate + L-Serine  (cytosol)
   Genes: WP_009474735.1 or WP_011598347.1

7. Glycine hydroxymethyltransferase, reversible (GHMT2r), EC 2.1.2.1
   L-Serine + 5,6,7,8-Tetrahydrofolate ⇌ Glycine + H2O + 5,10-Methylenetetrahydrofolate  (cytosol)
   Genes: WP_011595611.1 or WP_011597531.1 or WP_011597954.1

8. Glycine C-acetyltransferase (GLYAT), EC 2.3.1.37
   Acetyl-CoA + Glycine ⇌ L-2-Amino-3-oxobutanoate + CoA  (cytosol)
   Genes: WP_016880344.1

9. L-serine deaminase (SERD_L), EC 4.3.1.19
   L-Serine → Ammonium + Pyruvate  (cytosol)
   Genes: WP_011597532.1 or WP_011597945.1 or WP_085996118.1

10. D-serine deaminase (SERD_D), EC 4.3.1.18
   D-Serine → Ammonium + Pyruvate  (cytosol)
   Genes: WP_085996118.1

11. L-threonine dehydrogenase (THRD), EC 1.1.1.103
   NAD+ + L-Threonine → L-2-Amino-3-oxobutanoate + H+ + NADH  (cytosol)
   Genes: WP_011599093.1 or WP_011600303.1